Somitogenesis in the context of spondylocostal dysostosis
Organism: Bos taurus. WikiPathways WP4785.
This pathway was inferred from Homo sapiens pathway WP4785.gpml (WP4785_r137910) with a 100.0% conversion rate.
Classified as: Adams-Oliver syndrome; spondylocostal dysostosis; altered Notch signaling pathway

Taken from The role of Notch in patterning the human vertebral column by Sally L Dunwoodie and The many roles of Notch signaling during vertebrate somitogenesis by Kanu Wahi, Matthew S. Bochter, Susan E. Cole.

Spondylocostal dysostosis-associated genes refine Notch1 signaling in the anterior presomitic mesoderm in mammalian somitogenesis. Interaction between Notch pathway components. Dll1 activates Notch1 signaling producing N1ICD, and Dll3 inhibits Notch1 signaling. N1ICD activates transcription of Mesp2, Lfng and Hes7. Hes7 protein inhibits its own transcription and that of Lfng. The effect of Lfng on Notch1 signaling is contradictory; it can potentiate Notch1 signaling in cultured mammalian cells, and inhibit signaling in the embryo. Mesp2 protein activates the transcription of Lfng, Ripply2 and Epha4. Ripply2 inhibits the transcription of Mesp2 and Epha4 is implicated in somite border formation in zebrafish but is not required for this in mouse.

Linked with a dotted arrow to the GeneProduct nodes are diseases caused by mutation in the respective gene.

How the pathway is wired (the order is not curated; it follows the arrows of the diagram):
1. DLL1 stimulates NOTCH1 (PMID 16144902)
2. NOTCH1 leads to OMIM:616028 Adams-Oliver syndrome 5 (dashed line)
3. NOTCH1 stimulates MESP2 (PMID 18485326)
4. NOTCH1 stimulates LFNG (PMID 12110169, 12110168)
5. NOTCH1 stimulates HES7 (PMID 11260262)
6. MESP2 leads to OMIM:608681 Spondylocostal dysostosis 2, autosomal recessive (dashed line)
7. MESP2 inhibits TBX6 (PMID 18579680)
8. MESP2 stimulates LFNG (PMID 15902259)
9. MESP2 stimulates RIPPLY2 (PMID 17360776)
10. MESP2 stimulates EPHA4 (PMID 16728472)
11. TBX6 leads to OMIM:122600 Spondylocostal dysostosis 5 (dashed line)
12. TBX6 stimulates MESP2 (PMID 16505380, 18849530)
13. LFNG inhibits NOTCH1 (PMID 15902259, 12529645)
14. LFNG stimulates NOTCH1 (PMID 15574878)
15. LFNG leads to OMIM:609813 Spondylocostal dysostosis 3, autosomal recessive (dashed line)
16. RIPPLY2 inhibits TBX6 (PMID 29761784)
17. RIPPLY2 leads to OMIM:616566 Spondylocostal dysostosis 6, autosomal recessive (dashed line)
18. HES7 inhibits LFNG (PMID 16342160)
19. HES7 inhibits HES7 (PMID 11260262)
20. HES7 leads to OMIM:613686 Spondylocostal dysostosis 4, autosomal recessive (dashed line)
21. DLL3 leads to OMIM:277300 Spondylocostal dysostosis 1, autosomal recessive (dashed line)
22. DLL3 inhibits NOTCH1 (PMID 16144902)

Members (9): DLL3, TBX6, EPHA4, LFNG, RIPPLY2, HES7, DLL1, NOTCH1, MESP2

References:
- Wahi K et al. (2016) The many roles of Notch signaling during vertebrate somitogenesis. Semin Cell Dev Biol. PMID 25483003
- Yasuhiko Y et al. (2008) Functional importance of evolutionally conserved Tbx6 binding sites in the presomitic mesoderm-specific enhancer of Mesp2. Development. PMID 18849530
- Chen J et al. (2005) Negative feedback loop formed by Lunatic fringe and Hes7 controls their oscillatory expression during somitogenesis. Genesis. PMID 16342160
- Bessho Y et al. (2001) Hes7: a bHLH-type repressor gene regulated by Notch and expressed in the presomitic mesoderm. Genes Cells. PMID 11260262
- Cornier AS et al. (2008) Mutations in the MESP2 gene cause spondylothoracic dysostosis/Jarcho-Levin syndrome. Am J Hum Genet. PMID 18485326
- Morales AV et al. (2002) Periodic Lunatic fringe expression is controlled during segmentation by a cyclic transcriptional enhancer responsive to notch signaling. Dev Cell. PMID 12110168
- Dunwoodie SL (2009) The role of Notch in patterning the human vertebral column. Curr Opin Genet Dev. PMID 19608404
- Zhao W et al. (2018) Ripply2 recruits proteasome complex for Tbx6 degradation to define segment border during murine somitogenesis. Elife. PMID 29761784
- Oginuma M et al. (2008) Mesp2 and Tbx6 cooperatively create periodic patterns coupled with the clock machinery during mouse somitogenesis. Development. PMID 18579680
- Morimoto M et al. (2005) The Mesp2 transcription factor establishes segmental borders by suppressing Notch activity. Nature. PMID 15902259
- Yasuhiko Y et al. (2006) Tbx6-mediated Notch signaling controls somite-specific Mesp2 expression. Proc Natl Acad Sci U S A. PMID 16505380
- Nakajima Y et al. (2006) Identification of Epha4 enhancer required for segmental expression and the regulation by Mesp2. Development. PMID 16728472
- Cole SE et al. (2002) Clock regulatory elements control cyclic expression of Lunatic fringe during somitogenesis. Dev Cell. PMID 12110169
- Morimoto M et al. (2007) The negative regulation of Mesp2 by mouse Ripply2 is required to establish the rostro-caudal patterning within a somite. Development. PMID 17360776
- Yang LT et al. (2005) Fringe glycosyltransferases differentially modulate Notch1 proteolysis induced by Delta1 and Jagged1. Mol Biol Cell. PMID 15574878
- Dale JK et al. (2003) Periodic notch inhibition by lunatic fringe underlies the chick segmentation clock. Nature. PMID 12529645
- Ladi E et al. (2005) The divergent DSL ligand Dll3 does not activate Notch signaling but cell autonomously attenuates signaling induced by other DSL ligands. J Cell Biol. PMID 16144902